# Predicted complex C1QL1-C1QL4-COL10A1
Organism: Homo sapiens
Complex Portal accession: CPX-14912

Components:
C1QL1 (C1q-related factor, UniProt O75973)
COL10A1 (Collagen alpha-1(X) chain, UniProt Q03692)
C1QL4 (Complement C1q-like protein 4, UniProt Q86Z23)

hu.MAP: huMAP3_01591.1
Evidence: machine learning method evidence used in automatic assertion (ECO:0008004)